Organism: Paenibacillus sambharensis. Proteins placed by automatic annotation (unreviewed entries).

Sub-pathway: heme O from protoheme
Step 1 of 1: heme o synthase (EC 2.5.1.141). Genes: ctaB (DNH61_18405, A0A2W1LH77), ctaB (DNH61_15410, A0A2W1LJE1)
  heme b + (2E,6E)-farnesyl diphosphate + H2O = Fe(II)-heme o + diphosphate [RHEA:28070]

Pathway: heme O biosynthesis (porphyrin-containing compound metabolism) in Paenibacillus sambharensis.
